Photosynthesis > photophosphorylation > photosystem II > photosynthetic acclimation > thylakoid grana stacking
Oryza alta, MapMan bin assignment (PLAZA 5.0)

Identifier: 1.1.1.5.4
Parent bin: Photosynthesis > photophosphorylation > photosystem II > photosynthetic acclimation
Child terms with annotated genes: Photosynthesis > photophosphorylation > photosystem II > photosynthetic acclimation > thylakoid grana stacking > regulatory factor (RIQ) (7); Photosynthesis > photophosphorylation > photosystem II > photosynthetic acclimation > thylakoid grana stacking > regulatory factor (CURT) (17)

Photosynthesis > photophosphorylation > photosystem II > photosynthetic acclimation > thylakoid grana stacking > regulatory factor (RIQ) (7):
GWHGAZTO056911 GWHGAZTO031726 GWHGAZTO015677 GWHGAZTO015575 GWHGAZTO003557 GWHGAZTO046229 GWHGAZTO055931

Photosynthesis > photophosphorylation > photosystem II > photosynthetic acclimation > thylakoid grana stacking > regulatory factor (CURT) (17):
GWHGAZTO098241, GWHGAZTO037529, GWHGAZTO043750, GWHGAZTO005184, GWHGAZTO048595, GWHGAZTO072522, GWHGAZTO037928, GWHGAZTO020910, GWHGAZTO095192, GWHGAZTO061862, GWHGAZTO086757, GWHGAZTO086384, GWHGAZTO072247, GWHGAZTO020611, GWHGAZTO051832, GWHGAZTO009571, GWHGAZTO091274
